Organism: Actinidia chinensis
Source: MapMan bin assignment (PLAZA 5.0)

Genes assigned to this bin (5):
Actinidia01313, Actinidia07418, Actinidia19829, Actinidia20341, Actinidia38631

MapMan bin: Chromatin organisation > post-translational histone modification > histone lysine methylation > class-I histone methyltransferase activities > PRC2 histone methylation complex > associated protein factors > PRC2-VRN-interacting factor (VIN3/VEL)
Identifier: 12.3.3.2.1.2.2
Parent bin: Chromatin organisation > post-translational histone modification > histone lysine methylation > class-I histone methyltransferase activities > PRC2 histone methylation complex > associated protein factors
